One subsystem of Gut microbiome atlas model msp_0776, a genome-scale metabolic model of unclassified Clostridiales Family XIII. Incertae Sedis (metagenomic species pangenome msp_0776): 4 reactions.
The model file names no subsystems; reactions are grouped by the subsystem or pathway that their identifiers have in BiGG, VMH, KEGG or MetaCyc, so a group may be only a fragment of its pathway.

- NADPH + H+ + Acetoacetyl-CoA → NADP + (S)-3-Hydroxybutyryl-CoA in the cytosol. (S)-3-Hydroxybutanoyl-CoA:NADP+ oxidoreductase (EC 1.1.1.157), no gene assigned.
- H+ + 4-Carboxymuconolactone ⇌ CO2 + 3-oxoadipate-enol-lactone in the cytosol. 4-Carboxymuconolactone carboxy-lyase (EC 4.1.1.44), no gene assigned.
- NAD + 2-Hydroxy-2-hydropyrone-4,6-dicarboxylate → NADH + H+ + 2-Pyrone-4,6-dicarboxylate in the cytosol. 2-Hydroxy-2-hydropyrone-4,6-dicarboxylate:NAD+ 6-oxidoreductase (EC 1.2.1.45), no gene assigned.
- NADP + 2-Hydroxy-2-hydropyrone-4,6-dicarboxylate ⇌ NADPH + H+ + 2-Pyrone-4,6-dicarboxylate in the cytosol. 2-Hydroxy-2-hydropyrone-4,6-dicarboxylate:NADP+ 6-oxidoreductase (EC 1.2.1.45), no gene assigned.

Subsystem: Benzoate degradation